Protein homeostasis > ubiquitin-proteasome system > 26S proteasome > 19S regulatory particle > non-ATPase components > regulatory component RPN2
Malus domestica, MapMan bin assignment (PLAZA 5.0)

Identifier: 19.2.5.2.2.2
Parent bin: Protein homeostasis > ubiquitin-proteasome system > 26S proteasome > 19S regulatory particle > non-ATPase components

Genes assigned to this bin (3):
- MD08G1218600
- MD04G1006300
- MD15G1407100
